Organism: Amycolatopsis cihanbeyliensis. Proteins placed by automatic annotation (unreviewed entries).

Member: glucosamine-1-phosphate N-acetyltransferase (EC 2.3.1.157); UDP-N-acetylglucosamine diphosphorylase (EC 2.7.7.23). Genes: glmU (FB471_5239, A0A542DQN0)
  alpha-D-glucosamine 1-phosphate + acetyl-CoA = N-acetyl-alpha-D-glucosamine 1-phosphate + CoA + H(+) [RHEA:13725]
  N-acetyl-alpha-D-glucosamine 1-phosphate + UTP + H(+) = UDP-N-acetyl-alpha-D-glucosamine + diphosphate [RHEA:13509]

Pathway: LPS lipid A biosynthesis (bacterial outer membrane biogenesis) in Amycolatopsis cihanbeyliensis.
